Organism: Setaria viridis
Source: MapMan bin assignment (PLAZA 5.0)

Genes assigned to this bin (2):
- LOC117837671 (glucosamine inositolphosphorylceramide transferase 1)
- LOC117848385 (glucosamine inositolphosphorylceramide transferase 1)

MapMan bin: Lipid metabolism > sphingolipid biosynthesis > glycosylinositol phosphorylceramide (GIPC) biosynthesis > GIPC N-acetylglucosamine transferase (GINT1)
Identifier: 5.4.14.4
Parent bin: Lipid metabolism > sphingolipid biosynthesis > glycosylinositol phosphorylceramide (GIPC) biosynthesis
